Malonyl-CoA biosynthesis in Alitibacter langaaensis DSM 22999

Class: Lipid metabolism. Proteins placed by automatic annotation (unreviewed entries).

Sub-pathway: malonyl-CoA from acetyl-CoA
Step 1 of 1: biotin carboxylase (EC 6.3.4.14). Genes: C8D76_101153 (A0A2U0TGS5)
  N(6)-biotinyl-L-lysyl-[protein] + hydrogencarbonate + ATP = N(6)-carboxybiotinyl-L-lysyl-[protein] + ADP + phosphate + H(+) [RHEA:13501]
Step 1 of 1: acetyl-CoA carboxytransferase (EC 2.1.3.15). Genes: accA (C8D76_11043, A0A2U0SNV3), accD (C8D76_10927, A0A2U0SNZ7)
  N(6)-carboxybiotinyl-L-lysyl-[protein] + acetyl-CoA = N(6)-biotinyl-L-lysyl-[protein] + malonyl-CoA [RHEA:54728]
